Sterol Biosynthesis in Enterococcus pseudoavium NBRC 100491
Subsystem of EMBL GEMs Enterococcus pseudoavium NBRC 100491, a genome-scale metabolic model of Enterococcus pseudoavium NBRC 100491. It holds 6 reactions and 3 genes.
The model file names no subsystems; reactions are grouped by the subsystem or pathway that their identifiers have in BiGG, VMH, KEGG or MetaCyc, so a group may be only a fragment of its pathway.

- ATP + R Mevalonate => ADP + H+ + R 5 Phosphomevalonate in the cytosol. Mevalonate kinase  atp (EC 2.7.1.36), encoded by WP_067621637.1.
- ATP + R 5 Phosphomevalonate => ADP + R 5 Diphosphomevalonate in the cytosol. Phosphomevalonate kinase (EC 2.7.4.2), encoded by WP_067621641.1.
- ATP + R 5 Diphosphomevalonate => ADP + CO2 + Isopentenyl diphosphate + Phosphate in the cytosol. Diphosphomevalonate decarboxylase (EC 4.1.1.33), encoded by WP_067621639.1.
- CTP + R Mevalonate => CDP + H+ + R 5 Phosphomevalonate in the cytosol. Mevalonate kinase  ctp (EC 2.7.1.36), encoded by WP_067621637.1.
- GTP + R Mevalonate => GDP + H+ + R 5 Phosphomevalonate in the cytosol. Mevalonate kinase  gtp (EC 2.7.1.36), encoded by WP_067621637.1.
- UTP + R Mevalonate => H+ + UDP + R 5 Phosphomevalonate in the cytosol. Mevalonate kinase  utp (EC 2.7.1.36), encoded by WP_067621637.1.